Ligand: CGA
Organism: Pan troglodytes

Receptors in cell-cell communication lists:
- FSHR: listed by ConnectomeDB2025; inferred from the human pair; PMID 12374801, 15662415
- LHCGR: listed by ConnectomeDB2025; inferred from the human pair; PMID 10342833, 12727981
- TSHR: listed by ConnectomeDB2025; inferred from the human pair; PMID 7919997